Organism: Paraburkholderia megapolitana. Proteins placed by automatic annotation (unreviewed entries).

Sub-pathway: UDP-alpha-D-glucuronate from UDP-alpha-D-glucose
Step 1 of 1: UDP-glucose 6-dehydrogenase (EC 1.1.1.22). Genes: SAMN05192543_103608 (A0A1I3J8A4), SAMN05192543_107366 (A0A1I3RP20)
  UDP-alpha-D-glucose + 2 NAD(+) + H2O = UDP-alpha-D-glucuronate + 2 NADH + 3 H(+) [RHEA:23596]

Pathway: UDP-alpha-D-glucuronate biosynthesis (nucleotide-sugar biosynthesis) in Paraburkholderia megapolitana.
